# Quorum sensing - Flavobacterium humidisoli
KEGG pathway fhu02024
Organism: Flavobacterium humidisoli (Prokaryotes > Bacteria > Bacteroidota > Flavobacterium)
Derived from the reference map by orthology, which does not show that the pathway is active here.
Class: Cellular Processes > Cellular community - prokaryotes

Quorum sensing (QS) is a regulatory system that allows bacteria to share information about cell density and adjust gene expression accordingly. All QS bacteria produce and release chemical signal molecules called autoinducers (AIs) that increase in concentration as a function of cell density. The most commonly studied AIs belong to one of the following three categories: acylated homoserine lactones, also referred to as AI-1, used by Gram-negative bacteria; peptide signals, used by Gram-positive bacteria; and AI-2, used by both Gram-negative and Gram-positive bacteria. QS can be divided into at least 4 steps: production of AIs by the bacterial cell; release of AIs, either actively or passively, into the surrounding environment; recognition of AIs by specific receptors; and leading to changes in gene regulation once they exceed a threshold concentration. The processes controlled by QS include virulence, competence, conjugation, antibiotic production, motility, sporulation, and biofilm formation.

[Genes]
M0M44_22895: anthranilate synthase component I family protein [K01657; EC 4.1.3.27]
M0M44_22905: aminodeoxychorismate/anthranilate synthase component II [K01658; EC 4.1.3.27]
M0M44_12745: PhzF family phenazine biosynthesis protein [K06998; EC 5.3.3.17]
M0M44_14360: pectate lyase [K01728; EC 4.2.2.2]
M0M44_15215: T9SS type A sorting domain-containing protein [K01728; EC 4.2.2.2]
M0M44_21960: long-chain fatty acid--CoA ligase [K01897; EC 6.2.1.3]
M0M44_18150: glycoside hydrolase family 26 protein [K01218; EC 3.2.1.78]
M0M44_23220: glycoside hydrolase family 26 protein [K01218; EC 3.2.1.78]
ribD (M0M44_23745): bifunctional diaminohydroxyphosphoribosylaminopyrimidine deaminase/5-amino-6-(5-phosphoribosylamino)uracil reductase RibD [K11752; EC 3.5.4.26, 1.1.1.193]
M0M44_04810: efflux transporter outer membrane subunit [K18139]
M0M44_16005: TolC family protein [K18139]
M0M44_16250: TolC family protein [K18139]
M0M44_19590: efflux transporter outer membrane subunit [K18139]
M0M44_20220: TolC family protein [K18139]
M0M44_22770: TolC family protein [K18139]
M0M44_11810: peptidase domain-containing ABC transporter [K20344]
M0M44_11805: HlyD family secretion protein [K20345]
yidC (M0M44_13405): membrane protein insertase YidC [K03217]
secDF (M0M44_12780): protein translocase subunit SecDF [K12257]
secE (M0M44_10090): preprotein translocase subunit SecE [K03073]
secG (M0M44_09460): preprotein translocase subunit SecG [K03075]
secY (M0M44_01865): preprotein translocase subunit SecY [K03076]
yajC (M0M44_12520): preprotein translocase subunit YajC [K03210]
secA (M0M44_23495): preprotein translocase subunit SecA [K03070; EC 7.4.2.8]
ftsY (M0M44_23365): signal recognition particle-docking protein FtsY [K03110]
ffh (M0M44_01220): signal recognition particle protein [K03106; EC 3.6.5.4]
M0M44_06600: lantibiotic dehydratase family protein [K20483; EC 3.13.2.4]
